MapMan bin: Phytohormone action > signalling peptides > NCRP (non-cysteine-rich-peptide) category > PNP-peptide activity
Species: Beta vulgaris subsp. vulgaris
Database: MapMan bin assignment (MapMan store resource 534)
Identifier: 11.10.1.12
Parent bin: Phytohormone action > signalling peptides > NCRP (non-cysteine-rich-peptide) category
Child terms with annotated genes: Phytohormone action > signalling peptides > NCRP (non-cysteine-rich-peptide) category > PNP-peptide activity > PNP precursor polypeptide (5); Phytohormone action > signalling peptides > NCRP (non-cysteine-rich-peptide) category > PNP-peptide activity > PNP peptide receptor (PNP-R) (1)

Phytohormone action > signalling peptides > NCRP (non-cysteine-rich-peptide) category > PNP-peptide activity > PNP precursor polypeptide (5):
- bv8_192220_giyo
- bv2_043270_ztss
- bv8_195280_gwfj
- bv6_139430_qxsn
- bv8_195950_rnce

Phytohormone action > signalling peptides > NCRP (non-cysteine-rich-peptide) category > PNP-peptide activity > PNP peptide receptor (PNP-R) (1):
- bv6_128460_mkgy
